Organism: Geococcyx californianus. Proteins placed by automatic annotation (unreviewed entries).

Member: deoxyhypusine monooxygenase (EC 1.14.99.29). Genes: Dohh (GEOCAL_R12795, A0A7K4JP88)
  [eIF5A protein]-deoxyhypusine + AH2 + O2 = [eIF5A protein]-hypusine + A + H2O [RHEA:14101]

Pathway: eIF5A hypusination (protein modification) in Geococcyx californianus.
